# Protein homeostasis > ubiquitin-proteasome system > N-degron pathways > Pro/N-degron pathway > GID ubiquitination complex > N-recognin component GID4/GID10

Organism: Miscanthus sinensis
Source: MapMan bin assignment (PLAZA 5.0)

Genes assigned to this bin (2):
- Misin06G080800
- Misin05G086500

Identifier: 19.2.1.3.1.4
Parent bin: Protein homeostasis > ubiquitin-proteasome system > N-degron pathways > Pro/N-degron pathway > GID ubiquitination complex
